EMBL GEMs Ruminobacter amylophilus DSM 1361: genome-scale metabolic model of Ruminobacter amylophilus DSM 1361
Built automatically with CarveMe from the RefSeq genome (Machado et al. 2018, PMID 30192979).

The model has 1465 reactions, 1128 metabolites and 517 genes. Metabolites by compartment: cytosol 719, periplasm 233, extracellular space 176.
The model file names no subsystems; reactions are grouped by the subsystem or pathway that their identifiers have in BiGG, VMH, KEGG or MetaCyc, so a group may be only a fragment of its pathway.

Subsystems (reactions, genes):
- Exchange and demand reactions: 173, 0
- Transport, Outer Membrane Porin: 141, 7
- Glycerophospholipid metabolism: 135, 14
- Transport, Inner Membrane: 126, 42
- Cofactor and Prosthetic Group Biosynthesis: 126, 91
- Cell Envelope Biosynthesis: 100, 31
- Nucleotide Salvage Pathway: 78, 34
- Alternate Carbon Metabolism: 57, 29
- Lipopolysaccharide Biosynthesis / Recycling: 36, 29
- Membrane Lipid Metabolism: 33, 18
- Transport: 31, 33
- Transport, extracellular: 30, 21
- Inorganic Ion Transport and Metabolism: 30, 20
- Murein Recycling: 28, 17
- Arginine and proline metabolism: 21, 17
- Purine and Pyrimidine Biosynthesis: 21, 19
- Tyrosine, Tryptophan, and Phenylalanine Metabolism: 21, 19
- Transport, Outer Membrane: 18, 7
- Methionine Metabolism: 17, 14
- Glycolysis / Gluconeogenesis: 17, 23
- Valine, leucine, and isoleucine metabolism: 15, 11
- Threonine and Lysine Metabolism: 13, 14
- Oxidative Phosphorylation: 12, 10
- Murein Biosynthesis: 12, 8
- Citric Acid Cycle: 10, 11
- Histidine metabolism: 10, 9
- Folate Metabolism: 10, 7
- Glycine and Serine Metabolism: 9, 8
- Membrane Metabolism: 9, 2
- Reactions with no subsystem: 8, 6
- Cysteine Metabolism: 7, 15
- Pentose phosphate pathway: 7, 6
- Pyruvate metabolism: 6, 6
- Alanine and Aspartate Metabolism: 6, 7
- Nitrogen metabolism: 4, 1
- Aromatic Compound degradation: 4, 1
- Fatty Acid Metabolism: 4, 0
- Energy Metabolism: 4, 2
- Anaplerotic Reactions: 4, 4
- Carbohydrates and related molecules: 3, 2
- Methylglyoxal Metabolism: 3, 3
- Starch metabolism: 3, 2
- Fatty acid synthesis: 3, 0
- Nucleotides: 3, 3
- Folate biosynthesis: 3, 2
- Glutamate metabolism: 3, 4
- NAD Metabolism: 3, 1
- Amino acids and related molecules: 3, 2
- Propanoate metabolism: 2, 1
- Sulfur metabolism: 2, 0
- Wood Ljungadhl Pathway: 2, 2
- Pyrimidine metabolism: 2, 1
- Riboflavin metabolism: 2, 1
- Biomass and maintenance functions: 2, 3
- Amino Acid Metabolism: 2, 3
- Gluconeogenesis: 2, 0
- Respiration: 2, 1
- Glycine, serine, alanine, and threonine metabolism: 2, 1
- Nucleotides and nucleic acids: 1, 0
- Coenzymes and prosthetic groups: 1, 0
- IMP Biosynthesis: 1, 1
- Glycerolipid metabolism: 1, 1
- Purine metabolism: 1, 0
- UTP/CTP de novo Synthesis: 1, 0
- Galactose metabolism: 1, 0
- Glycogen Metabolism: 1, 1
- Calvin cycle/Pentose phosphate pathway: 1, 0
- Glutathione metabolism: 1, 1
- Butanoate metabolism: 1, 0
- Respiratory chain: 1, 1
- Starch and sucrose metabolism: 1, 1
- Fructose and mannose metabolism: 1, 1
- Nucleotide Metabolism: 1, 1
- Polyprenyl Metabolism: 1, 1
- Aromatic Acid Breakdown: 1, 2
- TCA cycle: 1, 2
- Vitamins and Cofactor Biosynthesis: 1, 1
- Alternate Carbon source: 1, 0
- FUM transport: 1, 1
- Lipopolysaccharide biosynthesis: 1, 0
- Cofactor and Prosthetic Group Metabolism: 1, 2
- Tryptophan metabolism: 1, 1
- Aminosugar metabolism: 1, 1

Biomass reaction Biomass reaction: 0.000215957 10-Formyltetrahydrofolate + 0.497466 L-Alanine + 0.000215957 S-Adenosyl-L-methionine + 0.286451 L-Arginine + 0.233442 L-Asparagine + 0.233442 L-Aspartate + 52.4155 ATP + 0.00504062 Calcium + 0.00504062 Chloride + 0.000557809 Coenzyme A + 9.68419e-05 Co2+ + 0.129292 CTP + 0.000686609 Cu2+ + 0.0886878 L-Cysteine + 0.0253397 DATP + 0.0261638 DCTP + 0.0261638 DGTP + 0.0253397 DTTP + 0.000215957 Flavin adenine dinucleotide oxidized + 0.00650293 Fe2+ + 0.00756142 Fe3+ + 0.254849 L-Glutamine + 0.254849 L-Glutamate + 0.59329 Glycine + 0.208303 GTP + 47.0666 H2O + 0.0917461 L-Histidine + 0.281354 L-Isoleucine + 0.189029 Potassium + 0.436303 L-Leucine + 0.332324 L-Lysine + 0.148832 L-Methionine + 0.00840103 Magnesium + 0.000215957 5,10-Methylenetetrahydrofolate + 0.000669178 Mn2+ + 9.68419e-05 Menaquinol 8 + 0.00177318 Nicotinamide adenine dinucleotide + 0.000432883 Nicotinamide adenine dinucleotide phosphate + 0.179414 L-Phenylalanine + 0.214074 L-Proline + 0.000215957 Pyridoxal 5'-phosphate + 0.000215957 Riboflavin + 0.208977 L-Serine + 0.004201 Sulfate + 0.000215957 5,6,7,8-Tetrahydrofolate + 0.000215957 Thiamine diphosphate + 0.245675 L-Threonine + 0.0550478 L-Tryptophan + 0.133541 L-Tyrosine + 0.0968419 Undecaprenyl-diphospho-N-acetylmuramoyl-(N-acetylglucosamine)-L-ala-D-glu-meso-2,6-diaminopimeloyl-D-ala-D-ala + 0.139553 UTP + 0.409798 L-Valine + 0.000330231 Zinc => 52.2462 ADP + 52.2462 H+ + 52.242 Phosphate + 0.749462 Diphosphate